Acetyl-CoA biosynthesis in Cohaesibacter celericrescens

Class: Metabolic intermediate biosynthesis. Proteins placed by automatic annotation (unreviewed entries).

Sub-pathway: acetyl-CoA from acetate
Step 1 of 2: acetate kinase (EC 2.7.2.1). Genes: ackA (C0081_11220, A0A2N5XRH1), ackA (C0081_07665, A0A2N5XTL8)
  acetate + ATP = acetyl phosphate + ADP [RHEA:11352]
Step 2 of 2: phosphate acetyltransferase (EC 2.3.1.8). Genes: C0081_00370 (A0A2N5XW75)
  acetyl-CoA + phosphate = acetyl phosphate + CoA [RHEA:19521]
